BMID000000141998_fly (Mouse-GEM): Riboflavin metabolism
Organism: Drosophila melanogaster
14 reactions and 22 genes.
The model file names no subsystems; reactions are grouped by the subsystem or pathway that their identifiers have in BiGG, VMH, KEGG or MetaCyc, so a group may be only a fragment of its pathway.

1. 2 H2O + 2 1,4-benzoquinone = 2 hydroquinone + 1 dioxygen (MNXR15031_i), EC 1.14.18.1
   2 H2O + 2 1,4-benzoquinone → dioxygen + 2 hydroquinone  (intracellular)
   Genes: Dmel_CG42639_i or Dmel_CG42640_i
   Note: KEGG: R02363
MXNREF: MNXR15031

2. 1 H(+) + 1 ATP + 1 flavin mononucleotide = 1 diphosphate(3-) + 1 FAD (MNXR55426_i), EC 2.7.7.2
   H(+) + ATP + flavin mononucleotide ⇌ diphosphate(3-) + FAD  (intracellular)
   Genes: Dmel_CG16848_i or Dmel_CG4407_i or Dmel_CG4407_2_i or MetaCyc_FBGN0030431_MONOMER_i or MetaCyc_FBGN0032522_MONOMER_i
   Note: BIGG: FMNAT, FMNATm
BRENDA: BR47867
KEGG: R00161
METACYC: FADSYN-RXN
MXNREF: MNXR55426
REACTOME: REACT_100498, REACT_101323, REACT_103618, REACT_11128, REACT_113625, REACT_131422, REACT_138527, REACT_32724, REACT_34649, REACT_81244, REACT_82934, REACT_85313, REACT_85926, REACT_89710
RHEA: 17237, 17238, 17239, 17240
SEED: rxn00122
UPA: UCR00161, UER00407

3. 3 H2O + 1 GTP = 2 H(+) + 1 diphosphate(3-) + 1 formate + 1 2,5-diamino-4-hydroxy-6-(5-phosphonatoribosylamino)pyrimidine(3-) (MNXR2835_i), EC 3.5.4.25
   3 H2O + GTP ⇌ 2 H(+) + diphosphate(3-) + formate + 2,5-diamino-4-hydroxy-6-(5-phosphonatoribosylamino)pyrimidine(3-)  (intracellular)
   Note: BIGG: GTPCII, GTPCII2
BRENDA: BR26117, BS370979
KEGG: R00425
METACYC: GTP-CYCLOHYDRO-II-RXN
MXNREF: MNXR2835
RHEA: 23704, 23705, 23706, 23707
SEED: rxn00300
UPA: UCR00425, UER00400

4. 1 H2O + 1 2-amino-5-formylamino-6-(1-D-ribosylamino)pyrimidin-4(3H)-one 5'-phosphate = 1 H(+) + 1 formate + 1 2,5-diamino-4-hydroxy-6-(5-phosphonatoribosylamino)pyrimidine(3-) (MNXR57355_i), EC 3.5.1.102
   H2O + 2-amino-5-formylamino-6-(1-D-ribosylamino)pyrimidin-4(3H)-one 5'-phosphate ⇌ H(+) + formate + 2,5-diamino-4-hydroxy-6-(5-phosphonatoribosylamino)pyrimidine(3-)  (intracellular)
   Note: BRENDA: BR49204
KEGG: R09374
METACYC: RXN-10056
MXNREF: MNXR57355
RHEA: 27282, 27283, 27284, 27285

5. 1 H(+) + 1 H2O + 1 2,5-diamino-4-hydroxy-6-(5-phosphonatoribosylamino)pyrimidine(3-) = 1 NH4(+) + 1 5-amino-6-(5-phospho-D-ribosylamino)uracil (MNXR1583_i), EC 3.5.4.26
   H2O + H(+) + 2,5-diamino-4-hydroxy-6-(5-phosphonatoribosylamino)pyrimidine(3-) ⇌ NH4(+) + 5-amino-6-(5-phospho-D-ribosylamino)uracil  (intracellular)
   Genes: MetaCyc_FBGN0051719_MONOMER_i
   Note: BIGG: DHPPDA, DHPPDA2
BRENDA: BR26118
KEGG: R03459
METACYC: RIBOFLAVINSYNDEAM-RXN
MXNREF: MNXR1583
RHEA: 21868, 21869, 21870, 21871
SEED: rxn02475
UPA: UCR03459, UER00401

6. 1 H(+) + 1 5-amino-6-(5-phospho-D-ribosylamino)uracil + 1 NADPH = 1 5-amino-6-(5-phospho-D-ribitylamino)uracil + 1 NADP(+) (MNXR745_i), EC 1.1.1.193
   H(+) + NADPH + 5-amino-6-(5-phospho-D-ribosylamino)uracil ⇌ NADP(+) + 5-amino-6-(5-phospho-D-ribitylamino)uracil  (intracellular)
   Note: BIGG: APRAUR
BRENDA: BR29246, BS187483
KEGG: R03458
METACYC: RIBOFLAVINSYNREDUC-RXN
MXNREF: MNXR745
RHEA: 17845, 17846, 17847, 17848
SEED: rxn02474
UPA: UCR03458, UER00402

7. 1 5-amino-6-(D-ribitylamino)uracil + 1 phosphate = 1 5-amino-6-(5-phospho-D-ribitylamino)uracil + 1 H2O (MNXR4352_i), EC 3.1.3.-
   phosphate + 5-amino-6-(D-ribitylamino)uracil ⇌ H2O + 5-amino-6-(5-phospho-D-ribitylamino)uracil  (intracellular)
   Note: BIGG: PMDPHT
KEGG: R07280
METACYC: RIBOPHOSPHAT-RXN
MXNREF: MNXR4352
RHEA: 25197, 25198, 25199, 25200
SEED: rxn05039
UPA: UCR07280, UER00403

8. 1 H(+) + 1 1-deoxy-L-glycero-tetrulose 4-phosphate + 1 formate = 1 D-ribulose 5-phosphate(2-) (MNXR55201_i), EC 4.1.99.12
   H(+) + formate + 1-deoxy-L-glycero-tetrulose 4-phosphate ⇌ D-ribulose 5-phosphate(2-)  (intracellular)
   Note: BIGG: DB4PS
BRENDA: BR48836
KEGG: R07281
METACYC: DIOHBUTANONEPSYN-RXN
MXNREF: MNXR55201
SEED: rxn05040
UPA: UCR07281, UER00399

9. 1 H2O + 1 flavin mononucleotide = 1 riboflavin + 1 phosphate (MNXR54973_i), EC 3.1.3.-, 3.1.3.2
   H2O + flavin mononucleotide → phosphate + riboflavin  (intracellular)
   Genes: Dmel_CG33747_i or Dmel_CG33748_i or Dmel_CG33748_2_i or Dmel_CG6656_i or Dmel_CG6656_2_i or Dmel_CG7899_i or Dmel_CG7899_2_i or Dmel_CG9449_i or Dmel_CG9449_2_i or Dmel_CG9449_3_i or Dmel_CG9451_i or Dmel_CG9452_i
   Note: BIGG: ACP1(FMN), ACP1e
KEGG: R00548
METACYC: RXN0-5187
MXNREF: MNXR54973
REACTOME: REACT_104847, REACT_11171, REACT_139665, REACT_80951, REACT_83480, REACT_84333, REACT_97154, REACT_97735, REACT_99971
RHEA: 35587, 35588, 35589, 35590
SEED: rxn00391

10. 1 H(+) + 1 flavin mononucleotide + 1 ADP = 1 riboflavin + 1 ATP (MNXR55877_i), EC 2.7.1.26
   H(+) + ADP + flavin mononucleotide ⇌ ATP + riboflavin  (intracellular)
   Genes: Dmel_CG2846_i or MetaCyc_FBGN0014930_MONOMER_i
   Note: BIGG: RBFK, RBFKm
BRENDA: BR47765
KEGG: R00549
METACYC: RIBOFLAVINKIN-RXN
MXNREF: MNXR55877
REACTOME: REACT_106998, REACT_11232, REACT_126494, REACT_154536, REACT_32117, REACT_33404, REACT_34687, REACT_80178, REACT_83152, REACT_84159, REACT_84393, REACT_89808, REACT_95970, REACT_99014, REACT_99698
RHEA: 14357, 14358, 14359, 14360
SEED: rxn00392
UPA: UCR00549, UER00406

11. 1 H(+) + 1 CDP + 1 flavin mononucleotide = 1 riboflavin + 1 CTP(3-) (MNXR57281_i), EC 2.7.1.161
   H(+) + CDP + flavin mononucleotide ⇌ CTP(3-) + riboflavin  (intracellular)
   Genes: Dmel_CG2846_i
   Note: BRENDA: BR48885
KEGG: R08574
METACYC: RXN-9296
MXNREF: MNXR57281
RHEA: 25021, 25022, 25023, 25024
SEED: rxn14039
UPA: UCY00042, UER00929

12. 1 H(+) + 1 riboflavin + 1 5-amino-6-(D-ribitylamino)uracil = 1 H(+) + 2 6,7-dimethyl-8-(1-D-ribityl)lumazine (MNXR4584_i), EC 2.5.1.9
   riboflavin + 5-amino-6-(D-ribitylamino)uracil ⇌ H(+) + 2 6,7-dimethyl-8-(1-D-ribityl)lumazine  (intracellular)
   Note: BIGG: RBFSb
BRENDA: BR47473
KEGG: R00066
METACYC: RIBOFLAVIN-SYN-RXN
MXNREF: MNXR4584
RHEA: 20772, 20773, 20774, 20775
SEED: rxn00048
UPA: UCR00066, UER00405

13. 1 H(+) + 1 6,7-dimethyl-8-(1-D-ribityl)lumazine + 2 H2O + 1 phosphate = 1 H(+) + 1 1-deoxy-L-glycero-tetrulose 4-phosphate + 1 5-amino-6-(D-ribitylamino)uracil (MNXR55878_i), EC 2.5.1.78, 2.5.1.9
   2 H2O + phosphate + 6,7-dimethyl-8-(1-D-ribityl)lumazine ⇌ H(+) + 1-deoxy-L-glycero-tetrulose 4-phosphate + 5-amino-6-(D-ribitylamino)uracil  (intracellular)
   Note: BIGG: RBFSa
BRENDA: BS402379
KEGG: R04457
METACYC: LUMAZINESYN-RXN
MXNREF: MNXR55878
SEED: rxn03080
UPA: UCR04457, UER00404

14. 3 H2O + 1 GTP = 2 H(+) + 1 2-amino-5-formylamino-6-(1-D-ribosylamino)pyrimidin-4(3H)-one 5'-phosphate + 2 phosphate (MNXR57056_i), EC 3.5.4.29
   3 H2O + GTP ⇌ 2 H(+) + 2 phosphate + 2-amino-5-formylamino-6-(1-D-ribosylamino)pyrimidin-4(3H)-one 5'-phosphate  (intracellular)
   Note: BRENDA: BR47585
KEGG: R07306
METACYC: RXN-10055
MXNREF: MNXR57056
RHEA: 22468, 22469, 22470, 22471
SEED: rxn05058